Murein Biosynthesis in Alkaliflexus imshenetskii DSM 15055 Z 7010
Subsystem of EMBL GEMs Alkaliflexus imshenetskii DSM 15055 Z 7010, a genome-scale metabolic model of Alkaliflexus imshenetskii DSM 15055 Z 7010. It holds 13 reactions and 7 genes.
The model file names no subsystems; reactions are grouped by the subsystem or pathway that their identifiers have in BiGG, VMH, KEGG or MetaCyc, so a group may be only a fragment of its pathway.

1. N-Acetylneuraminate pyruvate-lyase, EC 2.5.1.56
   N-Acetyl-D-mannosamine + H2O + Phosphoenolpyruvate → N-Acetylneuraminate + Phosphate  (cytosol)
   Genes: WP_026474923.1

2. Murein D,D-carboxypeptidase (murein5p3p) (periplasm), EC 3.4.16.4
   H2O + Two linked disacharide pentapeptide and tripeptide murein units (uncrosslinked, middle of chain) → D-Alanine + Two linked disacharide tetrapeptide and tripeptide murein units (uncrosslinked, middle of chain)  (periplasm)
   Genes: WP_052345622.1

3. Murein L,D-carboxypeptidase (murein4p3p) (periplasm), EC 3.4.17.13
   H2O + Two linked disacharide tetrapeptide and tripeptide murein units (uncrosslinked, middle of chain) → D-Alanine + Two linked disacharide tripeptide murein units (uncrosslinked, middle of chain)  (periplasm)

4. Murein polymerizing transglycosylase
   2 Undecaprenyl-diphospho-N-acetylmuramoyl-(N-acetylglucosamine)-L-ala-D-glu-meso-2,6-diaminopimeloyl-D-ala-D-ala [cytosol] → 2 H+ [cytosol] + 2 Undecaprenyl diphosphate [cytosol] + Two linked disacharide pentapeptide murein units (uncrosslinked, middle of chain) [periplasm]
   Genes: WP_026474024.1 or WP_026474043.1 or WP_026474834.1 or WP_044118236.1

5. Murein crosslinking transpeptidase 1A:(A2pm->D-ala) (periplasm)
   Two linked disacharide pentapeptide murein units (uncrosslinked, middle of chain) → D-Alanine + Two disacharide linked murein units, pentapeptide crosslinked tetrapeptide (A2pm->D-ala) (middle of chain)  (periplasm)
   Genes: WP_026474043.1 or WP_026474492.1

6. Murein D,D-carboxypeptidase (murein5px4p) (periplasm), EC 3.4.16.4
   H2O + Two disacharide linked murein units, pentapeptide crosslinked tetrapeptide (A2pm->D-ala) (middle of chain) → D-Alanine + Two disacharide linked murein units, tetrapeptide corsslinked tetrapeptide (A2pm->D-ala) (middle of chain)  (periplasm)
   Genes: WP_052345622.1

7. Murein crosslinking transpeptidase 1B:(A2pm->A2pm) (periplasm)
   Two linked disacharide pentapeptide murein units (uncrosslinked, middle of chain) → D-Alanyl-D-alanine + Two disacharide linked murein units, pentapeptide corsslinked tripeptide (A2pm->A2pm) (middle of chain)  (periplasm)
   Genes: WP_026474043.1 or WP_026474492.1

8. Murein D,D-carboxypeptidase (murein5p5p) (periplasm), EC 3.4.16.4
   H2O + Two linked disacharide pentapeptide murein units (uncrosslinked, middle of chain) → D-Alanine + Two linked disacharide pentapeptide and tetrapeptide murein units (uncrosslinked, middle of chain)  (periplasm)
   Genes: WP_052345622.1

9. Murein D,D-carboxypeptidase (murein5p4p) (periplasm), EC 3.4.16.4
   H2O + Two linked disacharide pentapeptide and tetrapeptide murein units (uncrosslinked, middle of chain) → D-Alanine + Two linked disacharide tetrapeptide murein units (uncrosslinked, middle of chain)  (periplasm)
   Genes: WP_052345622.1

10. Murein L,D-carboxypeptidase (murein4p4p) (periplasm), EC 3.4.17.13
   H2O + Two linked disacharide tetrapeptide murein units (uncrosslinked, middle of chain) → D-Alanine + Two linked disacharide tetrapeptide and tripeptide murein units (uncrosslinked, middle of chain)  (periplasm)

11. Murein polymerizing transglycosylase 2 (three linked units)
   Undecaprenyl-diphospho-N-acetylmuramoyl-(N-acetylglucosamine)-L-ala-D-glu-meso-2,6-diaminopimeloyl-D-ala-D-ala [cytosol] + Two linked disacharide pentapeptide murein units (uncrosslinked, middle of chain) [periplasm] → H+ [cytosol] + Undecaprenyl diphosphate [cytosol] + Three linked disacharide pentapeptide murein units (uncrosslinked, middle of chain) [periplasm]
   Genes: WP_026474043.1 or WP_044118236.1

12. Murein crosslinking transpeptidase 1A:(A2pm->D-ala) (periplasm)
   Three linked disacharide pentapeptide murein units (uncrosslinked, middle of chain) → 2 D-Alanine + Three disacharide linked murein units (pentapeptide crosslinked tetrapeptide (A2pm->D-ala) tetrapeptide corsslinked tetrapeptide (A2pm->D-ala)) (middle of chain)  (periplasm)
   Genes: WP_026474043.1 or WP_026474492.1

13. Murein D,D-carboxypeptidase (murein5px4px4p) (periplasm), EC 3.4.16.4
   H2O + Three disacharide linked murein units (pentapeptide crosslinked tetrapeptide (A2pm->D-ala) tetrapeptide corsslinked tetrapeptide (A2pm->D-ala)) (middle of chain) → D-Alanine + Three disacharide linked murein units (tetrapeptide crosslinked tetrapeptide (A2pm->D-ala) & tetrapeptide corsslinked tetrapeptide (A2pm->D-ala)) (middle of chain)  (periplasm)
   Genes: WP_052345622.1